MapMan bin: Solute transport > carrier-mediated transport > CPA superfamily > CPA-2 family > proton:potassium cation antiporter (KEA)
Species: Glycine max
Database: MapMan bin assignment (MapMan store resource 533)
Identifier: 24.2.8.2.2
Parent bin: Solute transport > carrier-mediated transport > CPA superfamily > CPA-2 family

Genes assigned to this bin (13):
- LOC100798822 (K(+) efflux antiporter 2, chloroplastic)
- LOC100800102 (K(+) efflux antiporter 4)
- LOC100806734 (K(+) efflux antiporter 3, chloroplastic)
- LOC100799476 (K(+) efflux antiporter 5)
- LOC100791174 (K(+) efflux antiporter 2, chloroplastic)
- LOC100811030 (K(+) efflux antiporter 6)
- LOC100816510 (K(+) efflux antiporter 6)
- LOC100818163 (K(+) efflux antiporter 2, chloroplastic)
- LOC100788884 (K(+) efflux antiporter 4)
- LOC100798214 (K(+) efflux antiporter 3, chloroplastic)
- LOC100778868 (K(+) efflux antiporter 4)
- LOC100810302 (K(+) efflux antiporter 5)
- LOC100800772 (K(+) efflux antiporter 2, chloroplastic)
